Organism: Selaginella moellendorffii. PlantSEED functional roles with their genes and reactions; genes were assigned by protein similarity to curated Arabidopsis enzymes.

Glycerol-3-phosphate dehydrogenase [NAD+] (EC 1.1.1.8)
  genes: 271048, 132832
  NAD + Glycerol-3-phosphate <=> NADH + H+ + Glycerone-phosphate
Glycerol-3-phosphate acyltransferase (EC 2.3.1.15)
  genes: 152980, 132845
  Glycerol-3-phosphate + Acyl-[acyl-carrier protein] <=> ACP + ACYL-SN-GLYCEROL-3P
  Glycerol-3-phosphate + Palmitoyl-CoA <=> CoA + 1-Palmitoylglycerol 3-phosphate
  Glycerol-3-phosphate + strcoa <=> CoA + 1-octadecanoyl-sn-glycerol 3-phosphate
1-acyl-sn-glycerol-3-phosphate acyltransferase (EC 2.3.1.51)
  genes: 44654, 146320, 437414, 65256, 73982, 81161
  Acyl-[acyl-carrier protein] + ACYL-SN-GLYCEROL-3P <=> ACP + L-PHOSPHATIDATE
  Palmitoyl-CoA + 1-Palmitoylglycerol 3-phosphate <=> CoA + dipalmitoyl phosphatidate
Phosphatidate cytidylyltransferase (EC 2.7.7.41)
  genes: 270747, 112372
  CTP + H+ + dipalmitoyl phosphatidate <=> PPi + CDP-1,2-dipalmitoylglycerol
  CTP + H+ + 1,2-(9Z-octadecenoyl)-sn-glycero-3-phosphate <=> PPi + CDP-1,2-dioctadecenoylglycerol
CDP-diacylglycerol--glycerol-3-phosphate 3-phosphatidyltransferase (EC 2.7.8.5)
  genes: 78503
  Glycerol-3-phosphate + CDP-1,2-dipalmitoylglycerol <=> CMP + H+ + 1,2-dipalmitoyl-phosphatidylglycerol-phosphate
  Glycerol-3-phosphate + CDP-1-18:1(9Z)-2-16:0-glycerol <=> CMP + H+ + phosphatidylglycerophosphate (1-18:1(9Z), 2-16:1)

PlantSEED subsystem: Phosphatidylglycerol biosynthesis.
Class: Lipids
MetaCyc pathways covered: CDP-diacylglycerol biosynthesis I; CDP-diacylglycerol biosynthesis II; phosphatidylglycerol biosynthesis I (plastidic); phosphatidylglycerol biosynthesis II (non-plastidic)